Organism: Phyllobacterium trifolii. Proteins placed by automatic annotation (unreviewed entries).

Sub-pathway: N-formimidoyl-L-glutamate from L-histidine
Step 1 of 3: histidine ammonia-lyase (EC 4.3.1.3). Genes: hutH (FHS21_000881, A0A839U372)
  L-histidine = trans-urocanate + NH4(+) [RHEA:21232]
Step 2 of 3: urocanate hydratase (EC 4.2.1.49). Genes: hutU (FHS21_000883, A0A839U212)
  4-imidazolone-5-propanoate = trans-urocanate + H2O [RHEA:13101]
Step 3 of 3: imidazolonepropionase (EC 3.5.2.7). Genes: hutI (FHS21_000880, A0A839U347)
  4-imidazolone-5-propanoate + H2O = N-formimidoyl-L-glutamate [RHEA:23660]

Pathway: L-histidine degradation into L-glutamate (amino-acid degradation) in Phyllobacterium trifolii.
